Pathway: Lipopolysaccharide biosynthesis - Pontibacter sp. SGAir0037
KEGG pathway pont00540
Organism: Pontibacter sp. SGAir0037 (Prokaryotes > Bacteria > Bacteroidota > Pontibacter)
Projected from a reference pathway through KEGG orthologs, so not all of it need apply to this organism.
Only part of this genome's gene assignments is listed here.
Class: Metabolism > Glycan biosynthesis and metabolism

Reactions
  UDP-3-O-(3-hydroxytetradecanoyl)-N-acetylglucosamine => UDP-3-O-(3-hydroxytetradecanoyl)-D-glucosamine. UDP-3-O-(3-hydroxytetradecanoyl)-N-acetylglucosamine + H2O <=> UDP-3-O-(3-hydroxytetradecanoyl)-D-glucosamine + Acetate (R04587, EC 3.5.1.108). Catalysed by UDP-3-O-[3-hydroxymyristoyl] N-acetylglucosamine deacetylase / 3-hydroxyacyl-[acyl-carrier-protein] dehydratase: C1N53_00330.
  UDP-3-O-(3-hydroxytetradecanoyl)-D-glucosamine => UDP-2,3-bis(3-hydroxytetradecanoyl)glucosamine. UDP-3-O-(3-hydroxytetradecanoyl)-D-glucosamine + (3R)-3-Hydroxytetradecanoyl-[acyl-carrier protein] <=> UDP-2,3-bis(3-hydroxytetradecanoyl)glucosamine + Acyl-carrier protein (R04550, EC 2.3.1.191). Catalysed by UDP-3-O-[3-hydroxymyristoyl] glucosamine N-acyltransferase: lpxD (C1N53_00335).
  Lipid A disaccharide => 2,3,2'3'-Tetrakis(3-hydroxytetradecanoyl)-D-glucosaminyl-1,6-beta-D-glucosamine 1,4'-bisphosphate. ATP + Lipid A disaccharide <=> ADP + 2,3,2'3'-Tetrakis(3-hydroxytetradecanoyl)-D-glucosaminyl-1,6-beta-D-glucosamine 1,4'-bisphosphate (R04657, EC 2.7.1.130). Catalysed by tetraacyldisaccharide 4'-kinase: lpxK (C1N53_07140).
